One subsystem of Gut microbiome atlas model msp_1377, a genome-scale metabolic model of Collinsella sp. UBA1690 (metagenomic species pangenome msp_1377): 7 reactions.
The model file names no subsystems; reactions are grouped by the subsystem or pathway that their identifiers have in BiGG, VMH, KEGG or MetaCyc, so a group may be only a fragment of its pathway.

1. Pyridoxamine:pyruvate aminotransferase, EC 2.6.1.30
   Pyruvate + PM ⇌ L-Alanine + Pyridoxal  (cytosol)

2. ATP:pyridoxal 5'-phosphotransferase, EC 2.7.1.35
   ATP + Pyridoxal → ADP + Pyridoxal phosphate  (cytosol)

3. ATP:pyridoxal 5'-phosphotransferase, EC 2.7.1.35
   ATP + Pyridoxol → ADP + Pyridoxine phosphate  (cytosol)

4. ATP:pyridoxal 5'-phosphotransferase, EC 2.7.1.35
   ATP + PM → ADP + Pyridoxamine phosphate  (cytosol)

5. O-Phospho-4-hydroxy-L-threonine phospho-lyase (adding water), EC 4.2.3.1
   H2O + 4-(Phosphonooxy)-threonine → Phosphate + H+ + 4-Hydroxy-L-threonine  (cytosol)

6. NAD-dependent threonine 4-phosphate dehydrogenase, EC 1.1.1.262
   NAD + 4-(Phosphonooxy)-threonine ⇌ NADH + H+ + 2-Amino-3-oxo-4-phosphonooxybutyrate  (cytosol)

7. rxn05116
   H+ + 2-Amino-3-oxo-4-phosphonooxybutyrate → CO2 + 3-Amino-2-oxopropyl phosphate  (cytosol)

Subsystem: Vitamin B6 metabolism